Glycerophospholipid metabolism - Salicibibacter halophilus
KEGG pathway sale00564
Organism: Salicibibacter halophilus (Prokaryotes > Bacteria > Bacilli > Salicibibacter)
The steps and any description are KEGG's general ones. This genome's genes are matched to them by orthology.
Class: Metabolism > Lipid metabolism

Reactions:
- 1,2-Diacyl-sn-glycerol => Phosphatidate. ATP + 1,2-Diacyl-sn-glycerol <=> ADP + Phosphatidate (R02240, EC 2.7.1.107). Catalysed by diacylglycerol kinase (ATP): EPH95_01530.
- sn-Glycero-3-phosphocholine => sn-Glycerol 3-phosphate + Choline. sn-Glycero-3-phosphocholine + H2O <=> Choline + sn-Glycerol 3-phosphate (R01030, EC 3.1.4.46). Catalysed by glycerophosphoryl diester phosphodiesterase: EPH95_05270, EPH95_08940.
- sn-Glycerol 3-phosphate <=> Glycerone phosphate. sn-Glycerol 3-phosphate + NAD+ <=> Glycerone phosphate + NADH + H+ (R00842, EC 1.1.1.94). Catalysed by glycerol-3-phosphate dehydrogenase (NAD(P)+): EPH95_01110.
- 1-Acyl-sn-glycerol 3-phosphate => Phosphatidate. Phosphatidate + CoA <=> 1-Acyl-sn-glycerol 3-phosphate + Acyl-CoA (R02241, EC 2.3.1.51). Catalysed by 1-acyl-sn-glycerol-3-phosphate acyltransferase: EPH95_01085, EPH95_01535.
- sn-Glycerol 1-phosphate => Heptaprenylglyceryl phosphate. sn-Glycerol 1-phosphate + all-trans-Heptaprenyl diphosphate <=> Heptaprenylglyceryl phosphate + Diphosphate (R12699, EC 2.5.1.-). Catalysed by heptaprenylglyceryl phosphate synthase: EPH95_16880.
- Heptaprenylglycerol => Diacetylheptaprenylglycerol. Heptaprenylglycerol + 2 Acetyl-CoA <=> Diacetylheptaprenylglycerol + 2 CoA (R12701, EC 2.3.1.-). Catalysed by heptaprenylglycerol acetyltransferase: EPH95_12325.
- sn-Glycerol 3-phosphate <=> Glycerone phosphate. sn-Glycerol 3-phosphate + NADP+ <=> Glycerone phosphate + NADPH + H+ (R00844, EC 1.1.1.94). Catalysed by glycerol-3-phosphate dehydrogenase (NAD(P)+): EPH95_01110.
- sn-Glycerol 3-phosphate <=> Glycerone phosphate. sn-Glycerol 3-phosphate + FAD <=> Glycerone phosphate + FADH2 (R00848, EC 1.1.5.3). Catalysed by glycerol-3-phosphate dehydrogenase: EPH95_08070.
- sn-Glycerol 3-phosphate => 1-Acyl-sn-glycerol 3-phosphate. Acyl phosphate + sn-Glycerol 3-phosphate <=> 1-Acyl-sn-glycerol 3-phosphate + Orthophosphate (R12241, EC 2.3.1.275). Catalysed by acyl phosphate:glycerol-3-phosphate acyltransferase: plsY (EPH95_01105).
- sn-Glycero-3-phosphoethanolamine => Ethanolamine + sn-Glycerol 3-phosphate. sn-Glycero-3-phosphoethanolamine + H2O <=> Ethanolamine + sn-Glycerol 3-phosphate (R01470, EC 3.1.4.46). Catalysed by glycerophosphoryl diester phosphodiesterase: EPH95_05270, EPH95_08940.
- CDP-diacylglycerol => Phosphatidylglycerophosphate. CDP-diacylglycerol + sn-Glycerol 3-phosphate <=> CMP + Phosphatidylglycerophosphate (R01801, EC 2.7.8.5). Catalysed by CDP-diacylglycerol---glycerol-3-phosphate 3-phosphatidyltransferase: pgsA (EPH95_02545).
- Phosphatidylglycerol => Cardiolipin. 2 Phosphatidylglycerol <=> Cardiolipin + Glycerol (R07390, EC 2.7.8.-). Catalysed by cardiolipin synthase A/B: cls (EPH95_05670), cls (EPH95_11595), cls (EPH95_14600).

Other genes on the map:
- EPH95_08690: alpha/beta hydrolase [K01048; EC 3.1.1.5]
